A KEGG organism pathway
Organism: Balaenoptera acutorostrata scammoni (minke whale) (Eukaryotes > Animals > Mammals > Artiodactyla)
Derived from the reference map by orthology, which does not show that the pathway is active here.

Interactions and regulation (reference wiring, genes placed by orthology):
Tetrahydrobiopterin is linked to NOS3 (relation type not given).
NOS3 activates Nitric oxide.
Heparan sulfate/Chondroitin sulfate/Hyaluronate binds GPC1 group (GPC1, SDC1, SDC2, SDC4).
GPC1 group indirectly activates the complex of NOS3 + CAV1/CAV2/CAV3 + CALML4 group (CALML4, CALM2, CALM1, CALM3) + HSP90AA1/HSP90AB1/HSP90B1.
Calcium cation indirectly activates NOS3.
KEAP1 dissociates from NFE2L2.
NFE2L2 induces expression of HMOX1, MGST1 group (MGST1, MGST2, GSTO1, GSTO2, GSTA2, GSTA4, GSTM3, GSTM4, MGST3, 103002179 [GST], 103002828 [GST], 103003757 [GST], 103006745 [GST], 103003254 [GSTP], 103009177 [GSTP]), NQO1, SQSTM1, TXN2/TXN, NOS3, NPPC, ASS1, THBD and PLAT.
PECAM1 indirectly activates PIK3CA group (PIK3CA, PIK3CB, PIK3CD, PIK3R1, PIK3R3, PIK3R2).
PIK3CA group indirectly activates AKT3/AKT2/AKT1 and ITGA2B/ITGAV/ITGB3.
AKT3/AKT2/AKT1 activates NOS3 by phosphorylation.
ITGA2B/ITGAV/ITGB3 activates SRC.
SRC activates PTK2 by phosphorylation.
PTK2 indirectly activates AKT3/AKT2/AKT1.
PTK2 activates ARHGEF2.
ARHGEF2 activates RHOA.
RHOA activates ACTG1/ACTB.
The complex of CDH5 + KDR + CTNNB1 indirectly activates PRKAA2/PRKAA1 and PIK3CA group.
MAP2K5 activates MAPK7 by phosphorylation.
MAPK7 activates NFE2L2 by phosphorylation.
NFE2L2 indirectly activates DUSP1.
DUSP1 inhibits MAPK8/MAPK9/MAPK10 and MAPK13 group (MAPK13, MAPK14, MAPK11, MAPK12, 102999798 [P38]) by phosphorylation.
MAPK13 group activates FOS/JUN/103014668 [JUN] by phosphorylation.
FOS/JUN/103014668 [JUN] induces expression of MMP2/MMP9, CTSL/LOC103009986, CCL2, VCAM1, ICAM1, SELE, TNF, IL1A/IL1B, IFNG, PDGFA/PDGFB, EDN1 and VEGFA.
MAPK8/MAPK9/MAPK10 activates FOS/JUN/103014668 [JUN] by phosphorylation.
The complex of CDH5 + PECAM1 + KDR indirectly activates ITGAV/ITGB3.
ITGAV/ITGB3 indirectly activates NFKB1/RELA.
NFKB1/RELA induces expression of MMP2/MMP9, CTSL/LOC103009986, CCL2, VCAM1, ICAM1, SELE, TNF, IL1A/IL1B, IFNG, PDGFA/PDGFB, EDN1 and VEGFA.
TNFRSF1A indirectly activates MAP3K7 and MAP3K5.
MAP3K7 activates IKBKG/CHUK/IKBKB by phosphorylation.
IKBKG/CHUK/IKBKB indirectly activates NFKB1/RELA.
MAP3K5 activates MAP2K4/MAP2K7 and MAP2K4/MAP2K6 by phosphorylation.
MAP2K4/MAP2K6 activates MAPK13 group by phosphorylation.
MAP2K4/MAP2K7 activates MAPK8/MAPK9/MAPK10 by phosphorylation.
IL1R1/IL1R2 indirectly activates MAP3K7 and MAP3K5.
TP53 binds SUMO3 group (SUMO3, SUMO1, 103001345 [SUMO], 103003809 [SUMO], 103004390 [SUMO], 103014852 [SUMO], 103015513 [SUMO], 103016708 [SUMO], 103016861 [SUMO]).
BMP4 activates BMPR2 group (BMPR2, ACVR2A, ACVR2B, ACVR1, BMPR1A, BMPR1B).
BMPR2 group indirectly activates the complex of NOX1 + LOC102999052 + NCF1 + NCF2 + RAC1/RAC2/RAC3.
The complex of NOX1 + LOC102999052 + NCF1 + NCF2 + RAC1/RAC2/RAC3 indirectly activates Superoxide.
Peroxynitrite indirectly activates PRKCZ.
PRKCZ inhibits MAPK7 by phosphorylation.
PRKCZ binds PIAS4.
The complex of PIAS4 + PRKCZ activates the complex of TP53 + SUMO3 group.
TP53 indirectly inhibits BCL2.

Genes:
NQO1 (103019756): NAD(P)H quinone dehydrogenase 1 [K00355; EC 1.6.5.2]
HMOX1 (103018426): heme oxygenase 1 [K00510; EC 1.14.14.18]
MGST1 (103000988): microsomal glutathione S-transferase 1 [K00799; EC 2.5.1.18]
103002179: glutathione S-transferase alpha-4-like [K00799; EC 2.5.1.18]
103002828: glutathione S-transferase theta-4-like [K00799; EC 2.5.1.18]
MGST2 (103003182): microsomal glutathione S-transferase 2 [K00799; EC 2.5.1.18]
GSTO1 (103003545): glutathione S-transferase omega 1 [K00799; EC 2.5.1.18]
103003757: glutathione S-transferase theta-1-like [K00799; EC 2.5.1.18]
GSTO2 (103004197): glutathione S-transferase omega 2 [K00799; EC 2.5.1.18]
GSTA2 (103004957): glutathione S-transferase alpha 2 [K00799; EC 2.5.1.18]
GSTA4 (103005234): glutathione S-transferase alpha 4 [K00799; EC 2.5.1.18]
103006745: microsomal glutathione S-transferase 2-like [K00799; EC 2.5.1.18]
GSTM3 (103006828): glutathione S-transferase mu 3 [K00799; EC 2.5.1.18]
GSTM4 (103007320): glutathione S-transferase mu 1 [K00799; EC 2.5.1.18]
MGST3 (103018358): microsomal glutathione S-transferase 3 [K00799; EC 2.5.1.18]
PIK3CA (103012691): phosphatidylinositol-4,5-bisphosphate 3-kinase catalytic subunit alpha [K00922; EC 2.7.1.153]
PIK3CB (103012931): phosphatidylinositol-4,5-bisphosphate 3-kinase catalytic subunit beta [K00922; EC 2.7.1.153]
PIK3CD (103014043): phosphatidylinositol-4,5-bisphosphate 3-kinase catalytic subunit delta [K00922; EC 2.7.1.153]
PLAT (103012605): plasminogen activator, tissue type [K01343; EC 3.4.21.68]
CTSL (103003105): cathepsin L [K01365; EC 3.4.22.15]
LOC103009986 (103009986): cathepsin L1-like [K01365; EC 3.4.22.15]
MMP2 (103016736): matrix metallopeptidase 2 [K01398; EC 3.4.24.24]
MMP9 (103016628): matrix metallopeptidase 9 [K01403; EC 3.4.24.35]
ASS1 (103000432): argininosuccinate synthase 1 [K01940; EC 6.3.4.5]
CTNNB1 (103019097): catenin beta 1 [K02105]
BCL2 (103015542): BCL2, apoptosis regulator [K02161]
CALML4 (102997439): calmodulin like 4 [K02183]
CALM2 (103000595): calmodulin 2 [K02183]
CALM1 (103001836): calmodulin 1 [K02183]
CALM3 (103021089): calmodulin 3 [K02183]
NFKB1 (102999230): nuclear factor kappa B subunit 1 [K02580]
PIK3R1 (103007464): phosphoinositide-3-kinase regulatory subunit 1 [K02649]
PIK3R3 (103008077): phosphoinositide-3-kinase regulatory subunit 3 [K02649]
PIK3R2 (103009307): phosphoinositide-3-kinase regulatory subunit 2 [K02649]
TNF (103005897): tumor necrosis factor [K03156]
TNFRSF1A (103016474): TNF receptor superfamily member 1A [K03158]
TXN2 (103011757): thioredoxin 2 [K03671]
TXN (103017828): thioredoxin [K03671]
THBD (103012848): thrombomodulin [K03907]
HSP90AA1 (103004882): heat shock protein 90 alpha family class A member 1 [K04079]
HSP90AB1 (103011214): heat shock protein 90 alpha family class B member 1 [K04079]
PDGFA (103005337): platelet derived growth factor subunit A [K04359]
FOS (102997242): Fos proto-oncogene, AP-1 transcription factor subunit [K04379]
IL1A (103008155): interleukin 1 alpha [K04383]
IL1R1 (102998234): interleukin 1 receptor type 1 [K04386]
IL1R2 (102999629): interleukin 1 receptor type 2 [K04387]
RAC1 (103007995): ras-related C3 botulinum toxin substrate 1 (rho family, small GTP binding protein Rac1) [K04392]
MAP3K5 (102999328): mitogen-activated protein kinase kinase kinase 5 [K04426; EC 2.7.11.25]
MAP3K7 (103019299): mitogen-activated protein kinase kinase kinase 7 [K04427; EC 2.7.11.25]
MAP2K4 (103012105): mitogen-activated protein kinase kinase 4 [K04430; EC 2.7.12.2]
MAP2K7 (103011683): mitogen-activated protein kinase kinase 7 [K04431; EC 2.7.12.2]
MAP2K6 (103012537): mitogen-activated protein kinase kinase 6 [K04433; EC 2.7.12.2]
MAPK8 (102997603): mitogen-activated protein kinase 8 [K04440; EC 2.7.11.24]
MAPK9 (103007019): mitogen-activated protein kinase 9 [K04440; EC 2.7.11.24]
MAPK10 (103008728): mitogen-activated protein kinase 10 [K04440; EC 2.7.11.24]
102999798: mitogen-activated protein kinase 12-like [K04441; EC 2.7.11.24]
MAPK13 (103002378): mitogen-activated protein kinase 13 [K04441; EC 2.7.11.24]
MAPK14 (103008537): mitogen-activated protein kinase 14 [K04441; EC 2.7.11.24]
MAPK11 (103009561): p38 MAP kinase [K04441; EC 2.7.11.24]
MAPK12 (103009947): mitogen-activated protein kinase 12 [K04441; EC 2.7.11.24]
JUN (103001311): transcription factor AP-1-like [K04448]
103014668: transcription factor AP-1-like [K04448]
TP53 (103003426): tumor protein p53 [K04451]
MEF2C (103010647): myocyte enhancer factor 2C [K04454]
AKT3 (103002026): AKT serine/threonine kinase 3 [K04456; EC 2.7.11.1]
AKT2 (103004139): AKT serine/threonine kinase 2 [K04456; EC 2.7.11.1]
AKT1 (103013147): AKT serine/threonine kinase 1 [K04456; EC 2.7.11.1]
MAP2K5 (103019868): mitogen-activated protein kinase kinase 5 [K04463; EC 2.7.12.2]
MAPK7 (102999884): mitogen-activated protein kinase 7 [K04464; EC 2.7.11.24]
CHUK (103015414): conserved helix-loop-helix ubiquitous kinase [K04467; EC 2.7.11.10]
RHOA (103019793): ras homolog family member A [K04513]
IL1B (103008438): interleukin 1 beta [K04519]
BMP4 (103010740): bone morphogenetic protein 4 [K04662]
ACVR2A (103002388): activin A receptor type 2A [K04670; EC 2.7.11.30]
BMPR2 (103010629): bone morphogenetic protein receptor type 2 [K04671; EC 2.7.11.30]
BMPR1A (103004489): bone morphogenetic protein receptor type 1A [K04673; EC 2.7.11.30]
ACVR1 (102998999): activin A receptor type 1 [K04675; EC 2.7.11.30]
IFNG (103020304): interferon gamma [K04687]
RELA (103019614): RELA proto-oncogene, NF-kB subunit [K04735]
TRPV4 (103000926): transient receptor potential cation channel subfamily V member 4 [K04973]
KDR (102999852): kinase insert domain receptor [K05098; EC 2.7.10.1]
VEGFA (103008131): vascular endothelial growth factor A [K05448]
NFE2L2 (103019273): nuclear factor, erythroid 2 like 2 [K05638]
ACTG1 (103005004): actin gamma 1 [K05692]
ACTB (103015338): actin beta [K05692]
SRC (103001801): SRC proto-oncogene, non-receptor tyrosine kinase [K05704; EC 2.7.10.2]
PTK2 (103013388): protein tyrosine kinase 2 [K05725; EC 2.7.10.2]
SDC1 (103005274): syndecan 1 [K06257]
CAV1 (103001646): caveolin 1 [K06278]
PECAM1 (103014457): platelet and endothelial cell adhesion molecule 1 [K06471]
ITGA2B (102999724): integrin subunit alpha 2b [K06476]
ITGAV (103000411): integrin subunit alpha V [K06487]
ICAM1 (103020269): intercellular adhesion molecule 1 [K06490]
ITGB3 (103005345): integrin subunit beta 3 [K06493]
SELE (103012945): selectin E [K06494]
VCAM1 (103002158): vascular cell adhesion molecule 1 [K06527]
CDH5 (103016513): cadherin 5 [K06533]
PRKAA2 (103018222): protein kinase AMP-activated catalytic subunit alpha 2 [K07198; EC 2.7.11.31]
PRKAA1 (103019090): protein kinase AMP-activated catalytic subunit alpha 1 [K07198; EC 2.7.11.31]
IKBKB (103015119): inhibitor of nuclear factor kappa B kinase subunit beta [K07209; EC 2.7.11.10]
IKBKG (103017855): NF-kappa-B essential modulator-like [K07210]
RAC2 (103006132): ras-related C3 botulinum toxin substrate 2 (rho family, small GTP binding protein Rac2) [K07860]
RAC3 (103019253): ras-related C3 botulinum toxin substrate 3 (rho family, small GTP binding protein Rac3) [K07861]
NOX1 (103009515): NADPH oxidase 1 [K08008]
LOC102999052 (102999052): cytochrome b-245 light chain-like [K08009]
NCF2 (103008623): neutrophil cytosolic factor 2 [K08010]
NCF1 (103021081): neutrophil cytosol factor 1-like [K08011]
GPC1 (103012530): glypican 1 [K08107]
MEF2A (103004646): myocyte enhancer factor 2A [K09260]
HSP90B1 (103013472): heat shock protein 90 beta family member 1 [K09487]
KEAP1 (103016742): kelch like ECH associated protein 1 [K10456]
103001345: small ubiquitin-related modifier 2-like [K12160]
103003809: small ubiquitin-related modifier 2-like [K12160]
103004390: small ubiquitin-related modifier 1-like [K12160]
SUMO3 (103008696): small ubiquitin-like modifier 3 [K12160]
SUMO1 (103009085): small ubiquitin-like modifier 1 [K12160]
103014852: small ubiquitin-related modifier 1-like [K12160]
103015513: small ubiquitin-related modifier 2-like [K12160]
103016708: uncharacterized LOC103016708 [K12160]
103016861: small ubiquitin-related modifier 2-like [K12160]
NPPC (103004616): natriuretic peptide C [K12336]
ARHGEF2 (103009184): Rho/Rac guanine nucleotide exchange factor 2 [K12791]
CAV2 (103001094): caveolin 2 [K12958]
CAV3 (103014158): caveolin 3 [K12959]
NOS3 (103017861): nitric oxide synthase 3 [K13242; EC 1.14.13.39]
BMPR1B (103017850): bone morphogenetic protein receptor type 1B [K13578; EC 2.7.11.30]
ACVR2B (103009284): activin A receptor type 2B [K13596; EC 2.7.11.30]
SQSTM1 (103009745): sequestosome 1 [K14381]
CCL2 (103014608): C-C motif chemokine ligand 2 [K14624]
PIAS4 (103018891): protein inhibitor of activated STAT 4 [K16065; EC 2.3.2.27]
SDC2 (103001944): syndecan 2 [K16336]
SDC4 (103005141): syndecan 4 [K16338]
EDN1 (103016665): endothelin 1 [K16366]
PDGFB (103014878): platelet derived growth factor subunit B [K17386]
PRKCZ (103004909): protein kinase C zeta [K18952; EC 2.7.11.13]
DUSP1 (103004641): dual specificity phosphatase 1 [K21278; EC 3.1.3.16, 3.1.3.48]
103003254: glutathione S-transferase P-like [K23790; EC 2.5.1.18]
103009177: glutathione S-transferase P-like [K23790; EC 2.5.1.18]

This pathway is Fluid shear stress and atherosclerosis - Balaenoptera acutorostrata scammoni (minke whale).
KEGG pathway bacu05418
Class: Human Diseases > Cardiovascular disease
